Glycine cleavage in endosymbiont of unidentified scaly snail isolate Monju

Genome GCF_000801295.1 (Gammaproteobacteria); 5 of 5 orthologous groups present.

- GcvP1, Glycine cleavage system protein P (pyridoxal-binding), N-terminal domain (COG0403; EC 1.4.4.2): EBS_RS12130 (WP_081999962.1, 503 aa)
- GcvP2, Glycine cleavage system protein P (pyridoxal-binding), C-terminal domain (COG1003; EC 1.4.4.2): EBS_RS12120 (WP_043108913.1, 487 aa)
- GcvT, Glycine cleavage system protein T (aminomethyltransferase) (COG0404; EC 2.1.2.10): EBS_RS12140 (WP_043108916.1, 364 aa)
- GcvH, Glycine cleavage system protein H (lipoate-binding) (COG0509): EBS_RS12135 (WP_043108915.1, 131 aa)
- Lpd, Dihydrolipoyl dehydrogenase (COG1249; EC 1.8.1.4): EBS_RS01695 (WP_043107020.1, 461 aa), EBS_RS02880 (WP_043107224.1, 473 aa), EBS_RS06660 (WP_043107915.1, 466 aa), EBS_RS07645 (WP_043109469.1, 472 aa), EBS_RS10900 (WP_052199536.1, 462 aa)
